A KEGG organism pathway
Organism: Pan troglodytes (chimpanzee) (Eukaryotes > Animals > Mammals > Primates)
The steps and any description are KEGG's general ones. This genome's genes are matched to them by orthology.

## Reactions
- beta-Carotene => Retinal. beta-Carotene + Oxygen <=> 2 Retinal (R00032, EC 1.13.11.63). Catalysed by beta-carotene 15,15'-dioxygenase: BCO1 (468043).
- Retinal => Retinoate. Retinal + NAD+ + H2O <=> Retinoate + NADH + H+ (R02123, EC 1.2.1.36). Catalysed by retinal dehydrogenase: ALDH1A1 (464529), ALDH1A2 (746847), ALDH1A3 (453686).
- Retinoate => all-trans-Retinoyl-beta-glucuronide. Retinoate + UDP-glucuronate <=> all-trans-Retinoyl-beta-glucuronide + UDP (R02902, EC 2.4.1.17). Catalysed by glucuronosyltransferase: UGT2B4 (461285), 461289, UGT2A3 (471220), UGT2B7 (471218), UGT2A2 (742890), 471217, 100611992, 471219, 743607, 461287, 107973969.
- Retinoate => all-trans-18-Hydroxyretinoic acid. Retinoate + [Reduced NADPH---hemoprotein reductase] + Oxygen <=> all-trans-18-Hydroxyretinoic acid + [Oxidized NADPH---hemoprotein reductase] + H2O (R08390, EC 1.14.14.1, 1.14.14.-). Catalysed by cytochrome P450 family 1 subfamily A1: CYP1A1 (453744); cytochrome P450 family 26 subfamily A: CYP26A1 (450614); cytochrome P450 family 26 subfamily B: CYP26B1 (738157); cytochrome P450 family 26 subfamily C: CYP26C1 (100610581); cytochrome P450 family 2 subfamily A6: CYP2A7 (107966456); cytochrome P450 family 3 subfamily A4: CYP3A4 (463582); cytochrome P450 family 3 subfamily A5: CYP3A5 (737374); cytochrome P450 family 3 subfamily A7: CYP3A7 (737263); cytochrome P450 family 2 subfamily B6: CYP2B6 (104003379), 456052; cytochrome P450 family 2 subfamily C8: CYP2C8 (450909); cytochrome P450 family 2 subfamily C9: CYP2C9 (100616515).
- Retinoate => all-trans-5,6-Epoxyretinoic acid. Retinoate + NADPH + H+ + Oxygen <=> all-trans-5,6-Epoxyretinoic acid + NADP+ + H2O (R08391, EC 1.14.14.1, 1.14.14.-). Catalysed by cytochrome P450 family 2 subfamily S1: CYP2S1 (739649); cytochrome P450 family 2 subfamily A6: CYP2A7; cytochrome P450 family 3 subfamily A4: CYP3A4; cytochrome P450 family 3 subfamily A5: CYP3A5; cytochrome P450 family 2 subfamily B6: CYP2B6, 456052.
- Retinoate => all-trans-4-Hydroxyretinoic acid. Retinoate + [Reduced NADPH---hemoprotein reductase] + Oxygen <=> all-trans-4-Hydroxyretinoic acid + [Oxidized NADPH---hemoprotein reductase] + H2O (R08392, EC 1.14.14.1, 1.14.14.-). Catalysed by cytochrome P450 family 1 subfamily A1: CYP1A1; cytochrome P450 family 1 subfamily A2: CYP1A2 (735881); cytochrome P450 family 2 subfamily S1: CYP2S1; cytochrome P450 family 2 subfamily W1: CYP2W1 (463213); cytochrome P450 family 26 subfamily A: CYP26A1; cytochrome P450 family 26 subfamily B: CYP26B1; cytochrome P450 family 26 subfamily C: CYP26C1; cytochrome P450 family 2 subfamily A6: CYP2A7; cytochrome P450 family 3 subfamily A4: CYP3A4; cytochrome P450 family 3 subfamily A5: CYP3A5; cytochrome P450 family 3 subfamily A7: CYP3A7; cytochrome P450 family 2 subfamily B6: CYP2B6, 456052; cytochrome P450 family 2 subfamily C8: CYP2C8; cytochrome P450 family 2 subfamily C9: CYP2C9.
- Retinal => Retinoate. Retinal + Oxygen + H2O <=> Retinoate + Hydrogen peroxide (R02125, EC 1.2.3.1). Catalysed by aldehyde oxidase: AOX1 (459863), 747025.
- 11-cis-Retinal <=> 11-cis-Retinol. 11-cis-Retinol + NAD+ <=> 11-cis-Retinal + NADH + H+ (R03048, EC 1.1.1.315, 1.1.1.-). Catalysed by 11-cis-retinol dehydrogenase / 3alpha-hydroxysteroid dehydrogenase: RDH5 (467029); retinol dehydrogenase 10: RDH10 (472795).
- 11-cis-Retinol => 11-cis-Retinyl palmitate. Palmitoyl-CoA + 11-cis-Retinol <=> CoA + 11-cis-Retinyl palmitate (R08381, EC 2.3.1.76). Catalysed by diacylglycerol O-acyltransferase 1: DGAT1 (464460).
- 11-cis-Retinol => 11-cis-Retinyl palmitate. Palmitoylphosphatidylcholine + 11-cis-Retinol <=> 11-cis-Retinyl palmitate + 2-Acyl-sn-glycero-3-phosphocholine (R08389, EC 2.3.1.135). Catalysed by phosphatidylcholine-retinol O-acyltransferase: LRAT (471328).
- 11-cis-Retinal <=> 11-cis-Retinol. 11-cis-Retinol + NADP+ <=> 11-cis-Retinal + NADPH + H+ (R08380, EC 1.1.1.-). Catalysed by retinol dehydrogenase 10: RDH10; retinol dehydrogenase 11: RDH11 (452986).
- 9-cis-Retinol <=> 9-cis-Retinal. 9-cis-Retinol + NAD+ <=> 9-cis-Retinal + NADH + H+ (R08382, EC 1.1.1.315). Catalysed by 11-cis-retinol dehydrogenase / 3alpha-hydroxysteroid dehydrogenase: RDH5.
- 9-cis-Retinal => 9-cis-Retinoic acid. 9-cis-Retinal + Oxygen + H2O <=> 9-cis-Retinoic acid + Hydrogen peroxide (R08384, EC 1.2.3.1). Catalysed by aldehyde oxidase: AOX1, 747025.
- 9-cis-Retinal => 9-cis-Retinoic acid. 9-cis-Retinal + NAD+ + H2O <=> 9-cis-Retinoic acid + NADH + H+ (R08385, EC 1.2.1.36). Catalysed by retinal dehydrogenase: ALDH1A1, ALDH1A2, ALDH1A3.
- 9-cis-Retinol <=> 9-cis-Retinal. 9-cis-Retinol + NADP+ <=> 9-cis-Retinal + NADPH + H+ (R08383, EC 1.1.1.-). Catalysed by dehydrogenase/reductase SDR family member 4: DHRS4L1 (744508); retinol dehydrogenase 11: RDH11; retinol dehydrogenase 12: RDH12 (100615509).
- Retinol <=> Retinal. Retinol + NAD+ <=> Retinal + NADH + H+ (R02124, EC 1.1.1.1, 1.1.1.105). Catalysed by S-(hydroxymethyl)glutathione dehydrogenase / alcohol dehydrogenase: ADH5 (743928); retinol dehydrogenase / 3alpha-hydroxysteroid dehydrogenase: DHRS9 (470578); retinol dehydrogenase 16: RDH16 (467206), 112204992; 17beta-estradiol 17-dehydrogenase / all-trans-retinol dehydrogenase (NAD+) / 3alpha(17beta)-hydroxysteroid dehydrogenase (NAD+): HSD17B6 (452001); alcohol dehydrogenase 1/7: ADH1A (744064), ADH1B (461396), ADH1C (744176), ADH7 (471257); alcohol dehydrogenase 6: ADH6 (461395); alcohol dehydrogenase 4: ADH4 (461394); all-trans-retinol dehydrogenase (NAD+): SDR16C5 (472773).
- Retinol => Retinyl ester. Acyl-CoA + Retinol <=> CoA + Retinyl ester (R02366, EC 2.3.1.76). Catalysed by diacylglycerol O-acyltransferase 1: DGAT1; diacylglycerol O-acyltransferase 2-like protein 4: AWAT2 (473654).
- Retinyl ester => Retinol. Retinyl palmitate + H2O <=> Retinol + Hexadecanoic acid (R02368, EC 3.1.1.-). Catalysed by patatin-like phospholipase domain-containing protein 4: PNPLA4 (473881).
- Retinol <=> Retinyl palmitate. Palmitoyl-CoA + Retinol <=> CoA + Retinyl palmitate (R02367, EC 2.3.1.76). Catalysed by diacylglycerol O-acyltransferase 1: DGAT1; diacylglycerol O-acyltransferase 2-like protein 4: AWAT2.
- Retinol => all-trans-13,14-Dihydroretinol. all-trans-13,14-Dihydroretinol + Acceptor <=> Retinol + Reduced acceptor (R07163, EC 1.3.99.23). Catalysed by all-trans-retinol 13,14-reductase: RETSAT (470420).
- Retinol <=> Retinal. Retinol + NADP+ <=> Retinal + NADPH + H+ (R08379, EC 1.1.1.300, 1.1.1.-). Catalysed by short-chain dehydrogenase/reductase 3: DHRS3 (737006); dehydrogenase/reductase SDR family member 4: DHRS4L1; retinol dehydrogenase 8: RDH8 (107966558); retinol dehydrogenase 10: RDH10; retinol dehydrogenase 11: RDH11; retinol dehydrogenase 12: RDH12; retinol dehydrogenase 13: RDH13 (456293).
- Retinol => Retinyl ester. Phosphatidylcholine + Retinol <=> 2-Acyl-sn-glycero-3-phosphocholine + Retinyl ester (R08387, EC 2.3.1.135). Catalysed by phosphatidylcholine-retinol O-acyltransferase: LRAT.
- Retinyl ester => 11-cis-Retinol. Retinyl ester + H2O <=> 11-cis-Retinol + Fatty acid (R08388, EC 3.1.1.64). Catalysed by retinoid isomerohydrolase / lutein isomerase: RPE65 (744567).
- Retinol => all-trans-3,4-Didehydroretinol. Retinol + 2 Reduced adrenal ferredoxin + 2 H+ + Oxygen <=> all-trans-3,4-Didehydroretinol + 2 Oxidized adrenal ferredoxin + 2 H2O (R11952, EC 1.14.19.53). Catalysed by all-trans-retinol 3,4-desaturase: CYP27C1 (470525).

Name of this pathway: Retinol metabolism - Pan troglodytes (chimpanzee)
KEGG pathway ptr00830
Class: Metabolism > Metabolism of cofactors and vitamins
